Selenocysteinyl-tRNA(Sec) biosynthesis in Coleophoma crateriformis

Class: Aminoacyl-tRNA biosynthesis. Proteins placed by automatic annotation (unreviewed entries).

Other members. Genes: BP5796_08623 (A0A3D8R8C3)
